AGORA2 Corynebacterium tuscaniense DNF00037: NAD metabolism
Organism: Corynebacterium tuscaniense DNF00037
10 reactions and 11 genes.

1. NAD Kinase (NADK), EC 2.7.1.23
   ATP + NAD+ => ADP + H+ + NADP+  (cytosol)
   Genes: HMPREF2129_RS02835

2. NAD kinase (dTTP) (NADK2), EC 2.7.1.23
   dTTP + NAD+ => dTDP + H+ + NADP+  (cytosol)
   Genes: HMPREF2129_RS02835

3. nicotinamidase (NNAM), EC 3.5.1.19
   H2O + Nicotinamide => Nicotinate + Ammonium  (cytosol)
   Genes: HMPREF2129_RS09350

4. NAPRTase (NAPRT), EC 2.4.2.11
   H+ + Nicotinate + 5-Phospho-alpha-D-ribose 1-diphosphate => Nicotinate D-ribonucleotide + Diphosphate  (cytosol)
   Genes: HMPREF2129_RS08120

5. Nicotinate-Nucleotide Adenylyltransferase (NNATr), EC 2.7.7.1, 2.7.7.18
   ATP + H+ + Nicotinate D-ribonucleotide => Deamino-NAD+ + Diphosphate  (cytosol)
   Genes: HMPREF2129_RS06095

6. NAD synthase (nh3) (NADS1), EC 6.3.1.5, 6.3.5.1
   ATP + Deamino-NAD+ + Ammonium => AMP + H+ + NAD+ + Diphosphate  (cytosol)
   Genes: HMPREF2129_RS08065

7. Nicotinate-nucleotide dimethylbenzimidazole phosphoribosyltransferase (NNDMBRT), EC 2.4.2.21
   5,6-Dimethylbenzimidazole + Nicotinate D-ribonucleotide => N1-(5-Phospho-alpha-D-ribosyl)-5,6-dimethylbenzimidazole + H+ + Nicotinate  (cytosol)
   Genes: HMPREF2129_RS01180

8. Nicotinate D-Ribonucleotide Phosphohydrolase (NT5C), EC 3.1.3.-, 3.1.3.5
   H2O + Nicotinate D-ribonucleotide => Nicotinate D-ribonucleoside + phosphate  (cytosol)
   Genes: HMPREF2129_RS02235 or (HMPREF2129_RS08990 or HMPREF2129_RS03165)

9. quinolinate synthase (QULNS), EC 4.1.99.-
   Dihydroxyacetone phosphate + Iminoaspartate => 2 H2O + phosphate + quinolinate(2-)  (cytosol)
   Genes: HMPREF2129_RS05595

10. Nicotinate-Nucleotide Diphosphorylase (Carboxylating) (NNDPR), EC 2.4.2.19
   2 H+ + 5-Phospho-alpha-D-ribose 1-diphosphate + quinolinate(2-) => CO2 + Nicotinate D-ribonucleotide + Diphosphate  (cytosol)
   Genes: HMPREF2129_RS05590